Organism: Sus scrofa
Source: Rat Genome Database Pathway Ontology annotations
Evidence codes: ISO sequence orthology

Genes annotated directly: ISO from SMPDB (13):
- AKR1B1 (aldo-keto reductase family 1 member B)
- LOC100625897 (lactase/phlorizin hydrolase)
- GAA (alpha glucosidase)
- GALE (UDP-galactose-4-epimerase)
- GALT (galactose-1-phosphate uridylyltransferase)
- B4GALT1 (beta-1,4-galactosyltransferase 1)
- GLA (galactosidase alpha)
- HK1 (hexokinase 1)
- G6PC1 (glucose-6-phosphatase catalytic subunit 1)
- UGP2 (UDP-glucose pyrophosphorylase 2)
- GALK1 (galactokinase 1)
- PGM1 (phosphoglucomutase 1)
- GLB1 (galactosidase beta 1)

Pathway: galactose metabolic pathway
Those metabolic reactions involved in the synthesis, utilization and/or degradation of galactose - an aldohexose epimeric with glucose at the 4 carbon. Galactose is a component of lactose and other oligosaccharides, cerebrosides and gangliosides, and of various glycolipids and glycoproteins.
Identifier: PW:0000042
Parent terms: is a carbohydrate metabolic pathway
Child terms with annotated genes: altered galactose metabolic pathway (1)
